Organism: Camelina sativa

Inferred computationally, by protein orthology, from the curated rice pathway; names of forms and residue numbers follow that pathway's proteins.

Steps, following the curated links (steps without a link are placed after those that make their inputs):

Reaction 1: dihydroneopterin aldolase
dihydroneopterin => glycolaldehyde + 6-hydroxymethyl-dihydropterin
Compartment: cytosol
Enzyme or catalyst: Homologues of dihydroneopterin aldolase (LOC_OS08G44210.1), dihydroneopterin aldolase activity (EC 4.1.2.25)
Where:
  dihydroneopterin = 7,8-dihydroneopterin
  Homologues of dihydroneopterin aldolase (LOC_OS08G44210.1) = any of LOC104764933, LOC104786784, Csa01g012860, LOC104746607, LOC104762434, Csa19g030870, LOC104745381
Leads to: step 2

Reaction 2: 2-amino-4-hydroxy-6-hydroxymethyldihydropteridine pyrophosphokinase
6-hydroxymethyl-dihydropterin + ATP => 2-amino-4-hydroxy-6-hydroxymethyl-7,8-dihydropteridine diphosphate + AMP
Compartment: cytosol
Enzyme or catalyst: Homologues of folic acid synthesis protein (LOC_OS07G42632.1), 2-amino-4-hydroxy-6-hydroxymethyldihydropteridine diphosphokinase activity (EC 2.7.6.3)
Where:
  2-amino-4-hydroxy-6-hydroxymethyl-7,8-dihydropteridine diphosphate = (2-amino-4-hydroxy-7,8-dihydropteridin-6-yl)methyl trihydrogen diphosphate
  Homologues of folic acid synthesis protein (LOC_OS07G42632.1) = any of LOC104721861, Csa10g012560, LOC104730323, Csa07g035850
Leads to: step 3

Reaction 3: Dihydropteroate synthase
ABENZ + 2-amino-4-hydroxy-6-hydroxymethyl-7,8-dihydropteridine diphosphate => 7,8-dihydropteroate + PPi
Compartment: cytosol
Enzyme or catalyst: dihydropteroate synthase, dihydropteroate synthase activity (EC 2.5.1.15)
Where:
  ABENZ = 4-aminobenzoic acid
  7,8-dihydropteroate = 7,8-dihydropteroic acid
  dihydropteroate synthase = any of Homologues of folic acid synthesis protein (LOC_OS07G42632.1), Homologues of vacuolar protein-sorting protein bro1 (LOC_OS10G35250.1)
  Homologues of vacuolar protein-sorting protein bro1 (LOC_OS10G35250.1) = any of Csa03g018920, Csa14g018270, LOC104755821

Reaction 4: dihydrofolate reductase
DHF + NADPH + H+ => NADP+ + THF
Compartment: cytosol
Enzyme or catalyst: Homologues of bifunctional dihydrofolate reductase-thymidylate synthase (LOC_OS12G26060.1), dihydrofolate reductase activity (EC 1.5.1.3)
Where:
  DHF = dihydrofolate(2-)
  THF = (6S)-5,6,7,8-tetrahydrofolate(2-)
  Homologues of bifunctional dihydrofolate reductase-thymidylate synthase (LOC_OS12G26060.1) = any of Csa16g043360, Csa07g051720, Csa09g085960
Leads to: step 6, step 5
Leads on, in another pathway, to: Glycine hydroxymethyltransferase; Glycine hydroxymethyltransferase II

Reaction 5: tetrahydrofolate synthase
ATP + L-Glu + THF => ADP + Pi + THF-L-glutamate
Compartment: cytosol
Enzyme or catalyst: tetrahydrofolate synthase, tetrahydrofolylpolyglutamate synthase activity (EC 6.3.2.17)
Where:
  L-Glu = L-glutamate(1-)
  THF-L-glutamate = 5,6,7,8-tetrahydrofolyl-L-glutamic acid
  tetrahydrofolate synthase = any of Homologues of folylpolyglutamate synthetase (LOC_OS10G35940.1), Homologues of Mur ligase family protein (LOC_OS10G40130.1)
  Homologues of folylpolyglutamate synthetase (LOC_OS10G35940.1) = any of Csa13g007970, Csa20g008210, Csa04g041960, Csa08g058530
  Homologues of Mur ligase family protein (LOC_OS10G40130.1) = any of LOC104703990, Csa09g098500, LOC104753037

Reaction 6: folylpolyglutamate synthetase
ATP + a tetrahydrofolate polyglutamate + L-Glu => ADP + Pi + a tetrahydrofolate polyglutamate
Compartment: cytosol
Enzyme or catalyst: tetrahydrofolate synthase, tetrahydrofolylpolyglutamate synthase activity (EC 6.3.2.17)
Follows, from another pathway: Glycine hydroxymethyltransferase

Reaction 7: an N10-formyl-tetrahydrofolate+ADP+phosphate->a tetrahydrofolate polyglutamate+ATP+formate
an N10-formyl-tetrahydrofolate + ADP + Pi => a tetrahydrofolate polyglutamate + ATP + HCOOH
Compartment: cytosol
Enzyme or catalyst: Homologues of formate--tetrahydrofolate ligase (LOC_OS09G27420.1)
Where:
  HCOOH = formate
  Homologues of formate--tetrahydrofolate ligase (LOC_OS09G27420.1) = any of LOC104744022, Csa17g088240, LOC104777977

Participating genes (27): Csa01g012860, Csa03g018920, Csa04g041960, Csa07g035850, Csa07g051720, Csa08g058530, Csa09g085960, Csa09g098500, Csa10g012560, Csa13g007970, Csa14g018270, Csa16g043360, Csa17g088240, Csa19g030870, Csa20g008210, LOC104703990, LOC104721861, LOC104730323, LOC104744022, LOC104745381, LOC104746607, LOC104753037, LOC104755821, LOC104762434, LOC104764933, LOC104777977, LOC104786784

Name of the pathway: Tetrahydrofolate biosynthesis II
Plant Reactome R-CST-1119523; GO: tetrahydrofolate biosynthetic process (GO:0046654)

Part of: Cofactor biosyntheses